One subsystem of AGORA2 Paeniclostridium sordellii SSCC18392, a genome-scale metabolic model of Paeniclostridium sordellii SSCC18392, version 2.01: 12 reactions and 14 genes.
Reactions are grouped by the subsystem they have in other AGORA2 strains.

reaction | equation | compartment | EC | gene rule | PMID
Adenosylhomocysteinase | S-Adenosyl-L-homocysteine + H2O ⇌ Adenosine + L-homocysteine | cytoplasm | 3.3.1.1 | Paeniclostridium_sordellii_SSCC18392__.RAST.CDS.1944 | -
5-MethyltetrahydrofolateL-homocysteine S-methyltransferase | 5-Methyltetrahydrofolate + L-homocysteine ⇌ H+ + L-methionine + 5,6,7,8-Tetrahydrofolate | cytoplasm | 2.1.1.13 | Paeniclostridium_sordellii_SSCC18392__.RAST.CDS.994 | -
Methionine Adenosyltransferase | ATP + H2O + L-methionine → S-Adenosyl-L-methionine + phosphate + Diphosphate | cytoplasm | 2.5.1.6 | Paeniclostridium_sordellii_SSCC18392__.RAST.CDS.3217 or Paeniclostridium_sordellii_SSCC18392__.RAST.CDS.1868 | -
methionine g lyase | H2O + L-methionine → 2-Oxobutanoate + Methanethiol + Ammonium | cytoplasm | 4.4.1.11 | - | -
L-methionine-S-oxide reductase, reversible | L-Methionine Sulfoxide + Reduced thioredoxin ⇌ H2O + L-methionine + Oxidized thioredoxin | cytoplasm | 1.8.4.13, 1.8.4.14 | Paeniclostridium_sordellii_SSCC18392__.RAST.CDS.3134 | -
cysteine synthase (Thiosulfate) | O-Acetyl-L-serine + Reduced thioredoxin + thiosulfate(2-) ⇌ Acetate + L-cysteine + H+ + Sulfite + Oxidized thioredoxin | cytoplasm | 2.5.1.47 | Paeniclostridium_sordellii_SSCC18392__.RAST.CDS.1191 | -
Cysteine Desulfhydrase | L-cysteine + H2O → Hydrogen sulfide + Ammonium + Pyruvate | cytoplasm | 4.4.1.1 | Paeniclostridium_sordellii_SSCC18392__.RAST.CDS.643 | -
cysteine synthase | O-Acetyl-L-serine + Hydrogen sulfide → Acetate + L-cysteine + H+ | cytoplasm | 2.5.1.47 | Paeniclostridium_sordellii_SSCC18392__.RAST.CDS.1191 | -
S-adenosylhomocysteine nucleosidase reversible | S-Adenosyl-L-homocysteine + H2O ⇌ Adenine + S-Ribosyl-L-homocysteine | cytoplasm | 3.2.2.9 | (Paeniclostridium_sordellii_SSCC18392__.RAST.CDS.1556 or Paeniclostridium_sordellii_SSCC18392__.RAST.CDS.1667 or Paeniclostridium_sordellii_SSCC18392__.RAST.CDS.1817 or Paeniclostridium_sordellii_SSCC18392__.RAST.CDS.2531) and (Paeniclostridium_sordellii_SSCC18392__.RAST.CDS.2531 or Paeniclostridium_sordellii_SSCC18392__.RAST.CDS.1817 or Paeniclostridium_sordellii_SSCC18392__.RAST.CDS.1556 or Paeniclostridium_sordellii_SSCC18392__.RAST.CDS.1667) | -
cystathionine b-lyase | L-cystathionine + H2O → L-homocysteine + Ammonium + Pyruvate | cytoplasm | 4.4.1.8 | Paeniclostridium_sordellii_SSCC18392__.RAST.CDS.643 | -
Serine acetyltransferase (EC 2.3.1.30) | Acetyl-CoA + L-serine → O-Acetyl-L-serine + CoA | cytoplasm | 2.3.1.30 | Paeniclostridium_sordellii_SSCC18392__.RAST.CDS.1190 | -
L-Serine Ammonia-Lyase Ec:4.3.1.17 | L-serine → Ammonium + Pyruvate | cytoplasm | 4.3.1.17 | Paeniclostridium_sordellii_SSCC18392__.RAST.CDS.2146 and Paeniclostridium_sordellii_SSCC18392__.RAST.CDS.2145 | -

Genes: Paeniclostridium_sordellii_SSCC18392__.RAST.CDS.1944, Paeniclostridium_sordellii_SSCC18392__.RAST.CDS.1556, Paeniclostridium_sordellii_SSCC18392__.RAST.CDS.1667, Paeniclostridium_sordellii_SSCC18392__.RAST.CDS.1817, Paeniclostridium_sordellii_SSCC18392__.RAST.CDS.2531, Paeniclostridium_sordellii_SSCC18392__.RAST.CDS.643, Paeniclostridium_sordellii_SSCC18392__.RAST.CDS.1191, Paeniclostridium_sordellii_SSCC18392__.RAST.CDS.3217, Paeniclostridium_sordellii_SSCC18392__.RAST.CDS.1868, Paeniclostridium_sordellii_SSCC18392__.RAST.CDS.3134, Paeniclostridium_sordellii_SSCC18392__.RAST.CDS.994, Paeniclostridium_sordellii_SSCC18392__.RAST.CDS.1190, Paeniclostridium_sordellii_SSCC18392__.RAST.CDS.2146, Paeniclostridium_sordellii_SSCC18392__.RAST.CDS.2145

Subsystem: Methionine and cysteine metabolism